GMP biosynthesis in Agromyces cerinus subsp. cerinus

Class: Purine metabolism. Proteins placed by automatic annotation (unreviewed entries).

Sub-pathway: GMP from XMP (L-Gln route)
Step 1 of 1: GMP synthase (glutamine-hydrolyzing) (EC 6.3.5.2). Genes: guaA (SAMN05443544_2028, A0A1N6FGL4)
  XMP + L-glutamine + ATP + H2O = GMP + L-glutamate + AMP + diphosphate + 2 H(+) [RHEA:11680]
